Urea degradation in Tremella mesenterica

Class: Nitrogen metabolism. Proteins placed by automatic annotation (unreviewed entries).

Sub-pathway: CO(2) and NH(3) from urea (urease route)
Step 1 of 1: urease (EC 3.5.1.5). Genes: M231_01325 (A0A4Q1BTL6)
  urea + 2 H2O + H(+) = hydrogencarbonate + 2 NH4(+) [RHEA:20557]
